EMBL GEMs Sulfurospirillum arcachonense DSM 9755, a genome-scale metabolic model of Sulfurospirillum arcachonense DSM 9755: subsystems with one or two reactions
The model file names no subsystems; reactions are grouped by the subsystem or pathway that their identifiers have in BiGG, VMH, KEGG or MetaCyc, so a group may be only a fragment of its pathway.

Aminosugars metabolism
- N-Acetyl-D-glucosamine 6-phosphate <-> N-Acetyl-D-glucosamine 1-phosphate in the cytosol. Phosphoacetylglucosamine mutase (EC 5.4.2.3), no gene assigned.

Fatty Acid Degradation
- H+ + Trans-Hex-2-enoyl-CoA + NADH -> Hexanoyl-CoA (n-C6:0CoA) + NAD+ in the cytosol. Acyl-CoA dehydrogenase (hexanoyl-CoA) (EC 1.3.1.44), encoded by WP_024954702.1.
- ATP + CoA + Tetradecanoate (n-C14:0) -> AMP + Diphosphate + Tetradecanoyl-CoA (n-C14:0CoA) in the cytosol. Fatty acid  CoA ligase  tetradecanoate, encoded by WP_024954896.1.

Propanoate metabolism
- ATP + CoA + Propionate (n-C3:0) -> AMP + Propanoyl-CoA + Diphosphate in the cytosol. Acetyl-CoA synthase (propionate) (EC 6.2.1.17), encoded by WP_024954683.1.

Pyruvate Met
- Acetyl phosphate + H2O -> Acetate + H+ + Phosphate in the cytosol. Acylphosphatase (2) (EC 3.6.1.7), encoded by WP_024954640.1.

Nucleotides
- DAMP + DATP <-> 2 DADP in the cytosol. Adenylate kinase (d form), encoded by WP_024955458.1.
- ATP + H+ + Sulfate -> Adenosine 5'-phosphosulfate + Diphosphate in the cytosol. Sulfate adenylyltransferase (EC 2.7.7.4), encoded by WP_024954395.1 or (WP_024955792.1 and WP_037940792.1).

Thiamine metabolism
- 5-amino-1-(5-phospho-D-ribosyl)imidazole + 2 H+ -> 4-Amino-5-hydroxymethyl-2-methylpyrimidine + Glycolaldehyde + Phosphate in the cytosol. 4 amino 5 hydroxymethyl 2 methylpyrimidine synthetase, encoded by WP_024954398.1.

IMP Biosynthesis
- 5-amino-1-(5-phospho-D-ribosyl)imidazole + CO2 <-> 5-amino-1-(5-phospho-D-ribosyl)imidazole-4-carboxylate + H+ in the cytosol. Phosphoribosylaminoimidazole carboxylase (EC 4.1.1.21), encoded by WP_024953748.1.

Stickland Reaction
- 2-Oxoglutarate + D-Alanine <-> D-Glutamate + Pyruvate in the cytosol. D-alanine transaminase (EC 2.6.1.21), encoded by WP_024955807.1.

Glycerolipid metabolism
- D-Glyceraldehyde + H+ + NADPH -> Glycerol + NADP+ in the cytosol. Alcohol dehydrogenase  glycerol  NADP (EC 1.1.1.72), encoded by WP_024955153.1.

Purine metabolism
- Allantoin [extracellular space] + H+ [extracellular space] <-> Allantoin [cytosol] + H+ [cytosol]. Allantoin transport in via proton symport, no gene assigned.
- ATP + Deoxyguanosine -> ADP + DGMP + H+ in the cytosol. Deoxyguanosine kinase (EC 2.7.1.113, 2.7.1.145, 2.7.1.74), no gene assigned.

Phenylalanine, tyrosine and tryptophan biosynthesis
- Chorismate + Ammonium -> Anthranilate + H+ + H2O + Pyruvate in the cytosol. Anthranilate synthase 2 (EC 4.1.3.27), encoded by WP_024953916.1 and WP_024954424.1.

Sulfur metabolism
- Adenosine 5'-phosphosulfate + Reduced thioredoxin -> AMP + 2 H+ + Sulfite + Oxidized thioredoxin in the cytosol. Adenosine 5'-phosphosulfate reductase; (EC 1.8.4.10), encoded by WP_024955791.1.
- 2 Reduced glutathione + Thiosulfate <-> Oxidized glutathione + Hydrogen sulfide + Sulfite in the cytosol. Thiosulfate Reductase (EC 2.8.1.3), no gene assigned.

Urea cycle/amino group metabolism
- L-Arginine + H2O -> Ornithine + Urea in the cytosol. Arginase (EC 3.5.3.1), encoded by WP_024954882.1.

Glycine, serine and threonine metabolism
- Betaine aldehyde + H2O + NAD+ -> Glycine betaine + 2 H+ + NADH in the cytosol. Betaine-aldehyde dehydrogenase (EC 1.2.1.8), encoded by WP_024954943.1.
- Glycine + H+ + Lipoylprotein -> CO2 + S Aminomethyldihydrolipoylprotein in the cytosol. Glycine-cleavage complex (EC 1.4.4.2), no gene assigned.

Fatty acid synthesis
- Acetoacetyl-ACP + 23 H+ + 7 Malonyl-[acyl-carrier protein] + 16 NADPH -> 7 Acyl carrier protein + 7 CO2 + 8 H2O + 16 NADP+ + Octadecanoyl-ACP (n-C18:0ACP) in the cytosol. C180SN, encoded by WP_024954219.1 and WP_024954221.1 and WP_024954254.1 and WP_024954962.1.
- 2 H+ + Malonyl-[acyl-carrier protein] + NADPH + Palmitoyl-ACP (n-C16:0ACP) -> (R)-3-Hydroxyoctadecanoyl-[acyl-carrier protein] + Acyl carrier protein + CO2 + NADP+ in the cytosol. KAS HP2, encoded by WP_024954219.1 and WP_024954221.1 and WP_024954254.1 and WP_024954962.1.

ROS Detoxification
- 2 H+ + Hydrogen peroxide + 2 Ferrocytochrome c-553 -> 2 H2O + 2 Ferricytochrome c-553 in the cytosol. CCP (EC 1.11.1.5), encoded by WP_024954249.1.

Glycerolipid Synthesis
- H2O + CDP-Diacylglycerol Hp specific -> CMP + 2 H+ + Phosphatidic acid Hp specific in the cytosol. CDAPPA HP (EC 3.6.1.26), no gene assigned.
- CTP + H+ + Phosphatidic acid Hp specific <-> Diphosphate + CDP-Diacylglycerol Hp specific in the cytosol. DASYN HP (EC 2.7.7.41), encoded by WP_024955059.1.

Other Amino Acid Metabolism
- Choline + NAD+ -> Betaine aldehyde + H+ + NADH in the cytosol. Choline dehydrogenase (EC 1.1.1.1), no gene assigned.

Pyrimidine metabolism
- DCMP + H+ + H2O <-> DUMP + Ammonium in the cytosol. DCMP deaminase (EC 3.5.4.12), encoded by WP_024955465.1.
- H+ + IDP + Phosphoenolpyruvate -> ITP + Pyruvate in the cytosol. Pyruvate kinase(5) (EC 2.7.1.40), encoded by WP_024953802.1.

UTP/CTP de novo Synthesis
- (S)-Dihydroorotate + Menaquinone 6 <-> Orotate + Menaquinol 6 in the cytosol. DHORD3 (EC 1.3.3.1), encoded by WP_024954650.1.

Wood Ljungadhl Pathway
- CO2 + H+ + Ferredoxin (reduced form 4:2) -> Formate + Ferredoxin (oxidized form 4:2) in the cytosol. Formate Dehydrogenase(Ferredoxin dependent), encoded by WP_084607288.1 or WP_084607369.1.

Photosynthesis
- H+ + NADP+ + 2 Reduced ferredoxin <-> NADPH + 2 Oxidized ferredoxin in the cytosol. Ferredoxin---NADP+ reductase (EC 1.18.1.2), no gene assigned.

Carbohydrates and related molecules
- H2O + Formamide -> Formate + Ammonium in the cytosol. FORAMD (EC 3.5.1.49), no gene assigned.

Central Metabolism
- FAD + Glycerol 3-phosphate -> Dihydroxyacetone phosphate + FADH2 in the cytosol. Glycerol-3-phosphate dehydrogenase (FAD) (EC 1.1.99.5), encoded by WP_024955376.1.
- Myo-Inositol + NAD+ -> H+ + NADH + 2-Inosose in the cytosol. Inositol 2-dehydrogenase (EC 1.1.1.18), encoded by WP_024953767.1.

One carbon pool by folate
- 5,6,7,8-Tetrahydrofolate + S Aminomethyldihydrolipoylprotein -> 5,10-Methylenetetrahydrofolate + Ammonium + Dihydrolipolprotein in the cytosol. Glycine cleavage complex (EC 2.1.2.10), encoded by WP_024954568.1.

Galactose metabolism
- H2O + Tryptophanyl-beta-D-glucuronide -> D-Glucuronate + H+ + L-Tryptophan in the cytosol. Beta-glucuronidase (tryptophanyl), no gene assigned.
- L-Tryptophan + UDP-D-glucuronate <-> UDP + Tryptophanyl-beta-D-glucuronide in the cytosol. Glucuronosyltransferase (tryptophanyl), no gene assigned.

Glyoxylate Metabolism
- ATP + (R)-Glycerate -> 3-Phospho-D-glycerate + ADP + H+ in the cytosol. Glycerate kinase (EC 2.7.1.31), encoded by WP_024955446.1.

Glyoxylate and dicarboxylate metabolism
- Glycolate + O2 -> Glyoxylate + Hydrogen peroxide in the cytosol. Glycolate oxidase (EC 1.1.3.15), encoded by WP_024953645.1.
- Glyoxylate + L-Serine <-> Glycine + Hydroxypyruvate in the cytosol. Serine-glyoxilate aminotransferase (EC 2.6.1.45), no gene assigned.

Calvin cycle/Pentose phosphate pathway
- (R)-S-Lactoylglutathione <-> Reduced glutathione + Methylglyoxal in the cytosol. Glyoxalase I; Ni-dependent (EC 4.4.1.5), no gene assigned.

Glutathione metabolism
- 2 Reduced glutathione + Hydrogen peroxide -> Oxidized glutathione + 2 H2O in the cytosol. Glutathione peridoxase (EC 1.11.1.9), encoded by WP_024953799.1.
- Reduced glutathione + H2O -> Cys-Gly + L-Glutamate in the cytosol. Glutathione hydralase (periplasmic) (EC 3.4.19, 3.4.19.13), encoded by WP_051505449.1.

Butanoate metabolism
- CO2 + H2O <-> H+ + Bicarbonate in the cytosol. HCO3 equilibration reaction (EC 4.2.1.1), encoded by WP_024955626.1 (can also be spontaneous).

Terpenoid backbone biosynthesis
- Hydroxymethylglutaryl CoA -> Acetoacetate + Acetyl-CoA in the cytosol. Hydroxymethylglutaryl-CoA lyase (EC 4.1.3.4), encoded by WP_024955833.1.

Polyprenyl Metabolism
- 2-C-methyl-D-erythritol 2,4-cyclodiphosphate + H+ -> 1-hydroxy-2-methyl-2-(E)-butenyl 4-diphosphate + H2O in the cytosol. 2C-methyl-D-erythritol 2,4 cyclodiphosphate dehydratase, encoded by WP_024953649.1.

Nicotinate and nicotinamide metabolism
- H+ + Nicotinate + 5-Phospho-alpha-D-ribose 1-diphosphate -> Nicotinate D-ribonucleotide + Diphosphate in the cytosol. NAPRTase (EC 2.4.2.11), no gene assigned.

Other
- H+ + Ammonia <-> Ammonium in the cytosol. Ammomnium proton dissociation, spontaneous (no gene).

Biomass and maintenance functions
- ATP + H2O -> ADP + H+ + Phosphate in the cytosol. Nucleoside-triphosphatase (ATP) (EC 3.6.4.9), encoded by WP_024954334.1 or WP_024955342.1.
- ATP + H2O -> ADP + H+ + Phosphate in the cytosol. ATP maintenance requirement (EC 3.6.1.15, 3.6.1.3, 3.6.1.5), spontaneous (no gene).

Nitrite metabolism
- Nitrate + Reduced thioredoxin -> H2O + Nitrite + Oxidized thioredoxin in the cytosol. NTRARz, encoded by WP_024954995.1.

Gluconeogenesis
- H+ + Pyruvate + Lipoamide -> CO2 + S-Acetyldihydrolipoamide in the cytosol. Pyruvate dehydrogenase (lipoamide) (EC 1.2.4.1), no gene assigned.
- CoA + S-Acetyldihydrolipoamide <-> Acetyl-CoA + Dihydrolipoamide in the cytosol. Pyruvate dehydrogenase (dihydrolipoamide) reversible (EC 2.3.1.12), no gene assigned.

Fatty Acid Metabolism
- H2O + Phosphatidyl 1D myo inositol -> 1,2-Diacyl-sn-glycerol (dihexadecanoyl, n-C16:0) + H+ + 1D-myo-Inositol 1-phosphate in the cytosol. PLCD, no gene assigned.

Respiration
- ATP + Diphosphate -> ADP + Inorganic triphosphate in the cytosol. Polyphosphate kinase, encoded by WP_024955341.1 or WP_037939959.1.
- ATP + Phosphate -> ADP + Diphosphate in the cytosol. Polyphosphate kinase, encoded by WP_024955341.1.

Redox Metabolism
- Hydrogen peroxide + Methanol -> Formaldehyde + 2 H2O in the cytosol. Peroxidase (multiple substrates) (EC 1.11.1.7), encoded by WP_037939950.1.

Nucleotides and nucleic acids
- ATP + N2-Formyl-N1-(5-phospho-D-ribosyl)glycinamide + L-Glutamine + H2O -> ADP + 2-(Formamido)-N1-(5-phospho-D-ribosyl)acetamidine + L-Glutamate + 2 H+ + Phosphate in the cytosol. Phosphoribosylformylglycinamidine synthase (EC 6.3.5.3), encoded by WP_024955640.1 and WP_024955641.1 and WP_024955666.1.

Oxidoreduction of electron transfer metabolites
- H+ + NADPH + Succinyl-CoA <-> CoA + NADP+ + Succinic semialdehyde in the cytosol. Succinyl-coA reductase (NADPH) (EC 1.2.1.76), encoded by WP_024954662.1.

SUCC transport
- ATP [cytosol] + H2O [cytosol] + Succinate [extracellular space] -> ADP [cytosol] + H+ [cytosol] + Phosphate [cytosol] + Succinate [cytosol]. Succinate transport via ABC system, encoded by WP_024955309.1.

Lipopolysaccharide biosynthesis
- DTDP-L-rhamnose + NADP+ <-> DTDP-4-dehydro-6-deoxy-L-mannose + H+ + NADPH in the cytosol. DTDP-4-dehydrorhamnose reductase (EC 1.1.1.133), encoded by WP_024954287.1.

Cofactor and Prosthetic Group Metabolism
- Hydrogen peroxide + Reduced thioredoxin -> 2 H2O + Oxidized thioredoxin in the cytosol. Hydrogen peroxide reductase (thioredoxin) (EC 1.11.1.16), encoded by WP_024954945.1 and WP_024954950.1.

Glycine, serine, alanine, and threonine metabolism
- L-Allo-threonine -> Acetaldehyde + Glycine in the cytosol. L-allo-Threonine Aldolase (EC 4.1.2.5), encoded by WP_084607365.1.
- L-Threonine -> Acetaldehyde + Glycine in the cytosol. Threonine aldolase (EC 4.1.2.5), encoded by WP_084607365.1.

ATP-driven transport
- ATP [cytosol] + H2O [cytosol] + L-Threonine [extracellular space] -> ADP [cytosol] + H+ [cytosol] + Phosphate [cytosol] + L-Threonine [cytosol]. L-threonine transport via ABC system, encoded by WP_024955241.1 and WP_024955314.1 and WP_024955315.1 and WP_024955317.1 and WP_037940605.1.

Nucleotide interconversion
- DUMP + Reduced FMN + 5,10-Methylenetetrahydrofolate -> DTMP + FMN + 5,6,7,8-Tetrahydrofolate in the cytosol. TMDSf (EC 2.1.1.45), encoded by WP_024954450.1.

Tryptophan metabolism
- 2-Oxoglutarate + L-Tryptophan <-> L-Glutamate + Indolepyruvate in the cytosol. Tryptophan transaminase (EC 2.6.1.27), encoded by WP_024953720.1 or WP_024954500.1.

Aminosugar metabolism
- H2O + UDP-N-acetyl-D-glucosamine -> N-Acetyl-D-mannosamine + H+ + UDP in the cytosol. UDP-N-acetyl-D-glucosamine 2-epimerase (Hydrolysis) (EC 5.1.3.7), encoded by WP_024954304.1.